A KEGG organism pathway
Organism: Streptomyces lavendulae subsp. lavendulae (Prokaryotes > Bacteria > Actinomycetota > Streptomyces)
The steps and any description are KEGG's general ones. This genome's genes are matched to them by orthology.

## Reactions
- Trinitrotoluene => 4-Hydroxylamino-2,6-dinitrotoluene. Trinitrotoluene + 2 NADPH + 2 H+ <=> 4-Hydroxylamino-2,6-dinitrotoluene + 2 NADP+ + H2O (R08014, EC 1.-.-.-). Catalysed by N-ethylmaleimide reductase: nemA1 (SLAV_03010), nemA2 (SLAV_34655), nemA3 (SLAV_40125).
- 2,4-Diamino-6-nitrotoluene <=> 2,4-Diamino-6-hydroxylaminotoluene (R08034, EC 1.12.99.6). Catalysed by hydrogenase large subunit: SLAV_31575; hydrogenase small subunit: SLAV_31580.
- Trinitrotoluene => 4-Hydroxylamino-2,6-dinitrotoluene. Trinitrotoluene + 2 NADH + 2 H+ <=> 4-Hydroxylamino-2,6-dinitrotoluene + 2 NAD+ + H2O (R08017, EC 1.-.-.-). Catalysed by N-ethylmaleimide reductase: nemA1, nemA2, nemA3.
- Trinitrotoluene => 2-Hydroxylamino-4,6-dinitrotoluene. Trinitrotoluene + 2 NADH + 2 H+ <=> 2-Hydroxylamino-4,6-dinitrotoluene + 2 NAD+ + H2O (R08042, EC 1.-.-.-). Catalysed by N-ethylmaleimide reductase: nemA1, nemA2, nemA3.

The pathway described above: Nitrotoluene degradation - Streptomyces lavendulae subsp. lavendulae
KEGG pathway slx00633
Class: Metabolism > Xenobiotics biodegradation and metabolism
